One subsystem of EMBL GEMs Chitinophaga jiangningensis DSM 27406, a genome-scale metabolic model of Chitinophaga jiangningensis DSM 27406: 4 reactions and 3 genes.
The model file names no subsystems; reactions are grouped by the subsystem or pathway that their identifiers have in BiGG, VMH, KEGG or MetaCyc, so a group may be only a fragment of its pathway.

1. Deoxycytidine kinase, EC 2.7.1.145, 2.7.1.213, 2.7.1.74
   ATP + Deoxycytidine -> ADP + DCMP + H+  (cytosol)
   Genes: WP_073083392.1

2. Deoxyinosine kinase
   ATP + Deoxyinosine -> ADP + DIMP  (cytosol)
   Genes: WP_073080853.1

3. Phosphoribosylaminoimidazole synthetase, EC 6.3.3.1
   ATP + 2-(Formamido)-N1-(5-phospho-D-ribosyl)acetamidine -> ADP + 5-amino-1-(5-phospho-D-ribosyl)imidazole + H+ + Phosphate  (cytosol)
   Genes: WP_073087244.1

4. Uricase, EC 1.7.3.3
   2 H2O + O2 + Urate -> Allantoin + CO2 + Hydrogen peroxide  (cytosol)

Subsystem: Nucleotides and nucleic acids